RNA processing > RNA modification > tRNA methylation > TRM7-TRM732/TRM734 tRNA cytidine/guanosine-methyltransferase complex > component TRM734
Aquilegia oxysepala, MapMan bin assignment (PLAZA 5.0)

Identifier: 16.5.7.2.3
Parent bin: RNA processing > RNA modification > tRNA methylation > TRM7-TRM732/TRM734 tRNA cytidine/guanosine-methyltransferase complex

Genes assigned to this bin (1):
- Aqoxy5G02779
